Fatty acid degradation - Nocardioides anomalus
KEGG pathway nano00071
Organism: Nocardioides anomalus (Prokaryotes > Bacteria > Actinomycetota > Nocardioides)
The steps and any description are KEGG's general ones. This genome's genes are matched to them by orthology.
Only part of this genome's gene assignments is listed here.
Class: Metabolism > Lipid metabolism

## beta-Oxidation (module M00087, partly present)
(1) Palmitoyl-CoA => trans-Hexadec-2-enoyl-CoA. Palmitoyl-CoA + FAD <=> trans-Hexadec-2-enoyl-CoA + FADH2 (R01279, EC 1.3.3.6, 1.3.8.7, 1.3.8.8). Catalysed by acyl-CoA oxidase: G5V58_24700; acyl-CoA dehydrogenase: G5V58_02175, G5V58_02330, G5V58_03215, G5V58_04880, G5V58_10700, G5V58_19010, G5V58_19105, G5V58_21885; long-chain-acyl-CoA dehydrogenase: G5V58_03050.
(2) trans-Hexadec-2-enoyl-CoA <=> (S)-3-Hydroxyhexadecanoyl-CoA. (S)-3-Hydroxyhexadecanoyl-CoA <=> trans-Hexadec-2-enoyl-CoA + H2O (R04738, EC 4.2.1.17). Catalysed by enoyl-CoA hydratase: G5V58_14230, G5V58_15160.
(3) (S)-3-Hydroxyhexadecanoyl-CoA <=> 3-Oxopalmitoyl-CoA. Reaction R04737.
(4) 3-Oxopalmitoyl-CoA <=> Tetradecanoyl-CoA + Acetyl-CoA. Tetradecanoyl-CoA + Acetyl-CoA <=> CoA + 3-Oxopalmitoyl-CoA (R03991, EC 2.3.1.16). Catalysed by acetyl-CoA acyltransferase: G5V58_09840, G5V58_09910, G5V58_19080, G5V58_19185, G5V58_22635.
(5) Tetradecanoyl-CoA => trans-Tetradec-2-enoyl-CoA. Tetradecanoyl-CoA + FAD <=> trans-Tetradec-2-enoyl-CoA + FADH2 (R03990, EC 1.3.3.6, 1.3.8.7, 1.3.8.8). Catalysed by acyl-CoA oxidase: G5V58_24700; acyl-CoA dehydrogenase: G5V58_02175, G5V58_02330, G5V58_03215, G5V58_04880, G5V58_10700, G5V58_19010, G5V58_19105, G5V58_21885; long-chain-acyl-CoA dehydrogenase: G5V58_03050.
(6) trans-Tetradec-2-enoyl-CoA <=> (S)-3-Hydroxytetradecanoyl-CoA. (S)-3-Hydroxytetradecanoyl-CoA <=> trans-Tetradec-2-enoyl-CoA + H2O (R04740, EC 4.2.1.17). Catalysed by enoyl-CoA hydratase: G5V58_14230, G5V58_15160.
(7) (S)-3-Hydroxytetradecanoyl-CoA <=> 3-Oxotetradecanoyl-CoA. Reaction R04739.
(8) 3-Oxotetradecanoyl-CoA <=> Lauroyl-CoA + Acetyl-CoA. Lauroyl-CoA + Acetyl-CoA <=> CoA + 3-Oxotetradecanoyl-CoA (R03858, EC 2.3.1.16). Catalysed by acetyl-CoA acyltransferase: G5V58_09840, G5V58_09910, G5V58_19080, G5V58_19185, G5V58_22635.
(9) Lauroyl-CoA => 2-trans-Dodecenoyl-CoA. Lauroyl-CoA + FAD <=> 2-trans-Dodecenoyl-CoA + FADH2 (R03857, EC 1.3.3.6, 1.3.8.7, 1.3.8.8). Catalysed by acyl-CoA oxidase: G5V58_24700; acyl-CoA dehydrogenase: G5V58_02175, G5V58_02330, G5V58_03215, G5V58_04880, G5V58_10700, G5V58_19010, G5V58_19105, G5V58_21885; long-chain-acyl-CoA dehydrogenase: G5V58_03050.
(10) 2-trans-Dodecenoyl-CoA <=> (S)-3-Hydroxydodecanoyl-CoA. (S)-3-Hydroxydodecanoyl-CoA <=> 2-trans-Dodecenoyl-CoA + H2O (R04170, EC 4.2.1.17). Catalysed by enoyl-CoA hydratase: G5V58_14230, G5V58_15160.
(11) (S)-3-Hydroxydodecanoyl-CoA <=> 3-Oxododecanoyl-CoA. Reaction R04741.
(12) 3-Oxododecanoyl-CoA <=> Decanoyl-CoA + Acetyl-CoA. Decanoyl-CoA + Acetyl-CoA <=> CoA + 3-Oxododecanoyl-CoA (R04742, EC 2.3.1.16). Catalysed by acetyl-CoA acyltransferase: G5V58_09840, G5V58_09910, G5V58_19080, G5V58_19185, G5V58_22635.
(13) Decanoyl-CoA => trans-Dec-2-enoyl-CoA. Decanoyl-CoA + FAD <=> trans-Dec-2-enoyl-CoA + FADH2 (R04754, EC 1.3.3.6, 1.3.8.7, 1.3.8.8). Catalysed by acyl-CoA oxidase: G5V58_24700; acyl-CoA dehydrogenase: G5V58_02175, G5V58_02330, G5V58_03215, G5V58_04880, G5V58_10700, G5V58_19010, G5V58_19105, G5V58_21885; long-chain-acyl-CoA dehydrogenase: G5V58_03050.
(14) trans-Dec-2-enoyl-CoA <=> (S)-Hydroxydecanoyl-CoA. (S)-Hydroxydecanoyl-CoA <=> trans-Dec-2-enoyl-CoA + H2O (R04744, EC 4.2.1.17). Catalysed by enoyl-CoA hydratase: G5V58_14230, G5V58_15160.
(15) (S)-Hydroxydecanoyl-CoA <=> 3-Oxodecanoyl-CoA. Reaction R04743.
(16) 3-Oxodecanoyl-CoA <=> Octanoyl-CoA + Acetyl-CoA. Octanoyl-CoA + Acetyl-CoA <=> CoA + 3-Oxodecanoyl-CoA (R03778, EC 2.3.1.16). Catalysed by acetyl-CoA acyltransferase: G5V58_09840, G5V58_09910, G5V58_19080, G5V58_19185, G5V58_22635.
(17) Octanoyl-CoA => trans-Oct-2-enoyl-CoA. Octanoyl-CoA + FAD <=> trans-Oct-2-enoyl-CoA + FADH2 (R03777, EC 1.3.3.6, 1.3.8.7, 1.3.8.8). Catalysed by acyl-CoA oxidase: G5V58_24700; acyl-CoA dehydrogenase: G5V58_02175, G5V58_02330, G5V58_03215, G5V58_04880, G5V58_10700, G5V58_19010, G5V58_19105, G5V58_21885; long-chain-acyl-CoA dehydrogenase: G5V58_03050.
(18) trans-Oct-2-enoyl-CoA <=> (S)-3-Hydroxyoctanoyl-CoA. (S)-3-Hydroxyoctanoyl-CoA <=> trans-Oct-2-enoyl-CoA + H2O (R04746, EC 4.2.1.17). Catalysed by enoyl-CoA hydratase: G5V58_14230, G5V58_15160.
(19) (S)-3-Hydroxyoctanoyl-CoA <=> 3-Oxooctanoyl-CoA. Reaction R04745.
(20) 3-Oxooctanoyl-CoA <=> Hexanoyl-CoA + Acetyl-CoA. Hexanoyl-CoA + Acetyl-CoA <=> CoA + 3-Oxooctanoyl-CoA (R04747, EC 2.3.1.16). Catalysed by acetyl-CoA acyltransferase: G5V58_09840, G5V58_09910, G5V58_19080, G5V58_19185, G5V58_22635.
(21) Hexanoyl-CoA => trans-Hex-2-enoyl-CoA. Hexanoyl-CoA + FAD <=> trans-Hex-2-enoyl-CoA + FADH2 (R04751, EC 1.3.3.6, 1.3.8.7, 1.3.8.8). Catalysed by acyl-CoA oxidase: G5V58_24700; acyl-CoA dehydrogenase: G5V58_02175, G5V58_02330, G5V58_03215, G5V58_04880, G5V58_10700, G5V58_19010, G5V58_19105, G5V58_21885; long-chain-acyl-CoA dehydrogenase: G5V58_03050.
(22) trans-Hex-2-enoyl-CoA <=> (S)-Hydroxyhexanoyl-CoA. (S)-Hydroxyhexanoyl-CoA <=> trans-Hex-2-enoyl-CoA + H2O (R04749, EC 4.2.1.17). Catalysed by enoyl-CoA hydratase: G5V58_14230, G5V58_15160.
(23) (S)-Hydroxyhexanoyl-CoA <=> 3-Oxohexanoyl-CoA. Reaction R04748.
(24) 3-Oxohexanoyl-CoA <=> Butanoyl-CoA + Acetyl-CoA. Acetyl-CoA + Butanoyl-CoA <=> CoA + 3-Oxohexanoyl-CoA (R01177, EC 2.3.1.16, 2.3.1.9). Catalysed by acetyl-CoA C-acetyltransferase: G5V58_04555, G5V58_09175, G5V58_09840, G5V58_09910, G5V58_09980, G5V58_14335, G5V58_19080, G5V58_22090; acetyl-CoA acyltransferase: G5V58_09840, G5V58_09910, G5V58_19080, G5V58_19185, G5V58_22635.
(25) Butanoyl-CoA => Crotonoyl-CoA. Butanoyl-CoA + FAD <=> FADH2 + Crotonoyl-CoA (R01175, EC 1.3.3.6, 1.3.8.7). Catalysed by acyl-CoA oxidase: G5V58_24700; acyl-CoA dehydrogenase: G5V58_02175, G5V58_02330, G5V58_03215, G5V58_04880, G5V58_10700, G5V58_19010, G5V58_19105, G5V58_21885.
(26) Crotonoyl-CoA <=> (S)-3-Hydroxybutanoyl-CoA. (S)-3-Hydroxybutanoyl-CoA <=> Crotonoyl-CoA + H2O (R03026, EC 4.2.1.17). Catalysed by enoyl-CoA hydratase: G5V58_14230, G5V58_15160.
(27) (S)-3-Hydroxybutanoyl-CoA <=> Acetoacetyl-CoA. Reaction R01975.
(28) Acetoacetyl-CoA <=> Acetyl-CoA. 2 Acetyl-CoA <=> CoA + Acetoacetyl-CoA (R00238, EC 2.3.1.16, 2.3.1.9). Catalysed by acetyl-CoA C-acetyltransferase: G5V58_04555, G5V58_09175, G5V58_09840, G5V58_09910, G5V58_09980, G5V58_14335, G5V58_19080, G5V58_22090; acetyl-CoA acyltransferase: G5V58_09840, G5V58_09910, G5V58_19080, G5V58_19185, G5V58_22635.

## Further reactions
Hexadecanoic acid <=> Palmitoyl-CoA. ATP + Hexadecanoic acid + CoA <=> AMP + Palmitoyl-CoA + Diphosphate (R01280, EC 6.2.1.3). Catalysed by long-chain-fatty-acid---CoA ligase: G5V58_06905, G5V58_07585, G5V58_07915, G5V58_19960, G5V58_24530, G5V58_24750.
Aldehyde <=> Fatty acid. Aldehyde + NAD+ + H2O <=> Fatty acid + NADH + H+ (R00631, EC 1.2.1.3). Catalysed by aldehyde dehydrogenase (NAD+): G5V58_02705, G5V58_09245, G5V58_16190.
Fatty acid => omega-Hydroxy fatty acid. Fatty acid + Oxygen + 2 Reduced rubredoxin + 2 H+ <=> omega-Hydroxy fatty acid + 2 Oxidized rubredoxin + H2O (R01347, EC 1.14.15.3). Catalysed by alkane 1-monooxygenase: G5V58_23145.
Oxidized rubredoxin => Reduced rubredoxin. 2 Reduced rubredoxin + NAD+ + H+ <=> 2 Oxidized rubredoxin + NADH (R02000, EC 1.18.1.3). Catalysed by 3-phenylpropionate/trans-cinnamate dioxygenase ferredoxin reductase component: G5V58_19300.
Reduced rubredoxin + Alkane => Primary alcohol + Oxidized rubredoxin. Alkane + 2 Reduced rubredoxin + Oxygen + 2 H+ <=> 2 Oxidized rubredoxin + Primary alcohol + H2O (R02281, EC 1.14.15.3). Catalysed by alkane 1-monooxygenase: G5V58_23145.

## Modules complete in this genome
beta-Oxidation, acyl-CoA synthesis (M00086)
